TNFRSF4
Organism: Gallus gallus

Ligands in cell-cell communication lists:
1. TNFSF4: listed by ConnectomeDB2025; inferred from the human pair; PMID 12134113